SP9: predicted functional interactions
Reactome functional interaction network. Organism: Homo sapiens.

SP9 has a predicted functional interaction (classifier score) with SP7 (0.93), TAF5L (0.92), TCEA3 (0.90), YY2 (0.89), ZNF358 (0.89), ZNF383 (0.89), ZNF660 (0.89), ZNF692 (0.89), ZNF707 (0.89), ZNF76 (0.92), ZSCAN31 (0.93).